MapMan bin: External stimuli response > light > UV-A/blue light > phototropin-mediated photoperception
Species: Amborella trichopoda
Database: MapMan bin assignment (PLAZA 5.0)
Identifier: 26.1.2.2
Parent bin: External stimuli response > light > UV-A/blue light
Child terms with annotated genes: External stimuli response > light > UV-A/blue light > phototropin-mediated photoperception > phototropin photoreceptor (2); External stimuli response > light > UV-A/blue light > phototropin-mediated photoperception > regulator kinase (BLUS) (1); External stimuli response > light > UV-A/blue light > phototropin-mediated photoperception > phototropin signalling factor (PKS) (2); External stimuli response > light > UV-A/blue light > phototropin-mediated photoperception > phototropin signalling factor (RPT2) (1)

External stimuli response > light > UV-A/blue light > phototropin-mediated photoperception > phototropin photoreceptor (2):
ATR0605G124, ATR0594G160

External stimuli response > light > UV-A/blue light > phototropin-mediated photoperception > regulator kinase (BLUS) (1):
- ATR0686G134

External stimuli response > light > UV-A/blue light > phototropin-mediated photoperception > phototropin signalling factor (PKS) (2):
- ATR0564G399
- ATR0068G026

External stimuli response > light > UV-A/blue light > phototropin-mediated photoperception > phototropin signalling factor (RPT2) (1):
- ATR1127G096
